RNA biosynthesis > RNA polymerase II-dependent transcription > transcription co-activation > TFIId complex > component TAF8
Asparagus officinalis, MapMan bin assignment (PLAZA 5.0)

Identifier: 15.3.4.2.6
Parent bin: RNA biosynthesis > RNA polymerase II-dependent transcription > transcription co-activation > TFIId complex

Genes assigned to this bin (1):
- evm.TU.AsparagusV1_03.2085.V1.1
